Valine, leucine, and isoleucine metabolism in Desulfurella amilsii TR1
Subsystem of EMBL GEMs Desulfurella amilsii TR1, a genome-scale metabolic model of Desulfurella amilsii TR1. It holds 17 reactions and 14 genes.
The model file names no subsystems; reactions are grouped by the subsystem or pathway that their identifiers have in BiGG, VMH, KEGG or MetaCyc, so a group may be only a fragment of its pathway.

reaction | equation | compartment | EC | gene rule | PMID
3HBCOAHL: 3-hydroxyisobutyryl-CoA hydrolase | H2O + (S)-3-Hydroxyisobutyryl-CoA -> CoA + H+ + 3-Hydroxy-2-methylpropanoate | cytosol | 3.1.2.4 | - | -
ACLS: Acetolactate synthase | H+ + 2 Pyruvate -> (S)-2-Acetolactate + CO2 | cytosol | 2.2.1.6 | (WP_086034203.1 and WP_086034369.1) or (WP_086034369.1 and WP_086034371.1) | -
KARA1: Ketol-acid reductoisomerase (2,3-dihydroxy-3-methylbutanoate) | (R)-2,3-Dihydroxy-3-methylbutanoate + NADP+ <-> (S)-2-Acetolactate + H+ + NADPH | cytosol | 1.1.1.86 | WP_086034372.1 | -
ACOADH2: Acyl CoA dehydrogenase  isobutyryl CoA | O2 + 2 Isobutyryl-CoA -> 2 H2O + 2 2-Methylprop-2-enoyl-CoA | cytosol | 1.3.99.2 | WP_086033453.1 or WP_086033454.1 | -
DHAD1: Dihydroxy-acid dehydratase (2,3-dihydroxy-3-methylbutanoate) | (R)-2,3-Dihydroxy-3-methylbutanoate -> 3-Methyl-2-oxobutanoate + H2O | cytosol | 4.2.1.9 | WP_086034513.1 | -
IPPS: 2-isopropylmalate synthase | 3-Methyl-2-oxobutanoate + Acetyl-CoA + H2O -> 3-Carboxy-3-hydroxy-4-methylpentanoate + CoA + H+ | cytosol | 2.3.3.13 | WP_086032893.1 or WP_086034376.1 | -
IPPMIb: 2-isopropylmalate hydratase | 2-Isopropylmaleate + H2O <-> 3-Carboxy-3-hydroxy-4-methylpentanoate | cytosol | 4.2.1.33 | WP_086033055.1 and WP_086033056.1 | -
VALTA: Valine transaminase | 2-Oxoglutarate + L-Valine <-> 3-Methyl-2-oxobutanoate + L-Glutamate | cytosol | 2.6.1.6 | WP_086033064.1 | -
ILETA: Isoleucine transaminase | 2-Oxoglutarate + L-Isoleucine <-> (S)-3-Methyl-2-oxopentanoate + L-Glutamate | cytosol | 2.6.1.42 | WP_086033064.1 | -
LEUTA: Leucine transaminase | 2-Oxoglutarate + L-Leucine <-> 4-Methyl-2-oxopentanoate + L-Glutamate | cytosol | 2.6.1.67 | WP_086033064.1 | -
IPMD: 3-isopropylmalate dehydrogenase | 3-Carboxy-2-hydroxy-4-methylpentanoate + NAD+ -> 3-Carboxy-4-methyl-2-oxopentanoate + H+ + NADH | cytosol | 1.1.1.85 | WP_086033057.1 | -
OMCDC: 2-Oxo-4-methyl-3-carboxypentanoate decarboxylation | 3-Carboxy-4-methyl-2-oxopentanoate + H+ -> 4-Methyl-2-oxopentanoate + CO2 | cytosol | 1.1.1.85 | none (spontaneous) | -
IPPMIa: 3-isopropylmalate dehydratase | 3-Carboxy-2-hydroxy-4-methylpentanoate <-> 2-Isopropylmaleate + H2O | cytosol | 4.2.1.33 | WP_086033055.1 and WP_086033056.1 | -
THRD_L: L-threonine deaminase | L-Threonine -> 2-Oxobutanoate + Ammonium | cytosol | 4.3.1.19 | WP_086034704.1 | -
ACHBS: 2-aceto-2-hydroxybutanoate synthase | 2-Oxobutanoate + H+ + Pyruvate -> (S)-2-Aceto-2-hydroxybutanoate + CO2 | cytosol | 2.2.1.6 | (WP_086034203.1 and WP_086034369.1) or (WP_086034369.1 and WP_086034371.1) | -
KARA2: Ketol-acid reductoisomerase (2-Acetolactate) | (S)-2-Aceto-2-hydroxybutanoate + H+ + NADPH <-> (R)-2,3-Dihydroxy-3-methylpentanoate + NADP+ | cytosol | 1.1.1.86 | WP_086034372.1 | -
DHAD2: Dihydroxy-acid dehydratase (2,3-dihydroxy-3-methylpentanoate) | (R)-2,3-Dihydroxy-3-methylpentanoate -> (S)-3-Methyl-2-oxopentanoate + H2O | cytosol | 4.2.1.9 | WP_086034513.1 | -

Genes: WP_086034203.1, WP_086034369.1, WP_086034371.1, WP_086033453.1, WP_086033454.1, WP_086034513.1, WP_086033064.1, WP_086033057.1, WP_086033055.1, WP_086033056.1, WP_086032893.1, WP_086034376.1, WP_086034372.1, WP_086034704.1